Organism: Trichinella britovi. Proteins placed by automatic annotation (unreviewed entries).

Other members. Genes: Gmps (T03_3824, A0A0V1CV46)

Pathway: GMP biosynthesis (purine metabolism) in Trichinella britovi.
